Oxidative phosphorylation - Mucilaginibacter daejeonensis
KEGG pathway mdj00190
Organism: Mucilaginibacter daejeonensis (Prokaryotes > Bacteria > Bacteroidota > Mucilaginibacter)
Projected from a reference pathway through KEGG orthologs, so not all of it need apply to this organism.
Class: Metabolism > Energy metabolism

Reactions
Succinate + Quinone => Fumarate + Hydroquinone. Quinone + Succinate <=> Hydroquinone + Fumarate (R02164, EC 1.3.5.1). Catalysed by succinate dehydrogenase flavoprotein subunit: LLH06_02835; succinate dehydrogenase iron-sulfur subunit: LLH06_02840; succinate dehydrogenase cytochrome b subunit: LLH06_02830.
Ubiquinone + NADH + H+ => Ubiquinol + NAD+. Ubiquinone + NADH + H+ + 4 H+ <=> Ubiquinol + NAD+ + 4 H+ (R11945, EC 7.1.1.2). Catalysed by NADH-quinone oxidoreductase subunit A: LLH06_12130, LLH06_18355; NADH-quinone oxidoreductase subunit B: nuoB (LLH06_12135), LLH06_18350; NADH-quinone oxidoreductase subunit C: LLH06_12170, LLH06_18345; NADH-quinone oxidoreductase subunit D: LLH06_12175, LLH06_18340; NADH-quinone oxidoreductase subunit E: LLH06_18335; NADH-quinone oxidoreductase subunit F: nuoF (LLH06_18330); NADH-quinone oxidoreductase subunit G: LLH06_18315; NADH-quinone oxidoreductase subunit H: nuoH (LLH06_18310), nuoH (LLH06_07210); NADH-quinone oxidoreductase subunit I: LLH06_18305, LLH06_07215; NADH-quinone oxidoreductase subunit J: LLH06_18300; NADH-quinone oxidoreductase subunit K: nuoK (LLH06_18295), nuoK (LLH06_07225); NADH-quinone oxidoreductase subunit L: nuoL (LLH06_18290), LLH06_07235; NADH-quinone oxidoreductase subunit M: LLH06_18285, LLH06_07240; NADH-quinone oxidoreductase subunit N: LLH06_18280, LLH06_07245.

Other genes on the map
LLH06_11250: NAD(P)/FAD-dependent oxidoreductase [K03885; EC 1.6.5.9]
LLH06_14045: NAD(P)/FAD-dependent oxidoreductase [K03885; EC 1.6.5.9]
cyoE (LLH06_03125): heme o synthase [K02257; EC 2.5.1.141]
LLH06_03130: cytochrome c oxidase subunit 3 [K02276; EC 7.1.1.9]
LLH06_03135: cytochrome c oxidase subunit 3 [K02276; EC 7.1.1.9]
LLH06_03115: cbb3-type cytochrome c oxidase subunit I [K02274; EC 7.1.1.9]
LLH06_03110: cytochrome c oxidase subunit II [K02275; EC 7.1.1.9]
LLH06_03120: COX15/CtaA family protein [K02259; EC 1.17.99.9]
LLH06_14700: cytochrome ubiquinol oxidase subunit I [K00425; EC 7.1.1.7]
LLH06_14695: cytochrome d ubiquinol oxidase subunit II [K00426; EC 7.1.1.7]
LLH06_15980: c-type cytochrome [K08738]
atpA (LLH06_04965): F0F1 ATP synthase subunit alpha [K02111; EC 7.1.2.2, 7.2.2.1]
atpD (LLH06_05725): F0F1 ATP synthase subunit beta [K02112; EC 7.1.2.2, 7.2.2.1]
atpG (LLH06_04970): ATP synthase F1 subunit gamma [K02115]
atpH (LLH06_04960): ATP synthase F1 subunit delta [K02113]
atpC (LLH06_05720): ATP synthase F1 subunit epsilon [K02114]
atpB (LLH06_04945): F0F1 ATP synthase subunit A [K02108]
atpF (LLH06_04955): F0F1 ATP synthase subunit B [K02109]
atpE (LLH06_04950): ATP synthase F0 subunit C [K02110]
LLH06_18270: inorganic diphosphatase [K01507; EC 3.6.1.1]
ppk1 (LLH06_16280): polyphosphate kinase 1 [K00937; EC 2.7.4.1]
ppk1 (LLH06_09125): polyphosphate kinase 1 [K00937; EC 2.7.4.1]

Modules complete in this genome
NADH:quinone oxidoreductase, prokaryotes (M00144)
Cytochrome c oxidase, prokaryotes (M00155)
F-type ATPase, prokaryotes and chloroplasts (M00157)
